A KEGG organism pathway
Organism: Cellulomonas palmilytica (Prokaryotes > Bacteria > Actinomycetota > Cellulomonas)
Derived from the reference map by orthology, which does not show that the pathway is active here.

[Reaction sequence 1]
Step 1: L-Aspartate => 4-Phospho-L-aspartate. ATP + L-Aspartate <=> ADP + 4-Phospho-L-aspartate (R00480, EC 2.7.2.4). Catalysed by aspartate kinase: F1D97_01045.
Step 2: 4-Phospho-L-aspartate => L-Aspartate 4-semialdehyde. L-Aspartate 4-semialdehyde + Orthophosphate + NADP+ <=> 4-Phospho-L-aspartate + NADPH + H+ (R02291, EC 1.2.1.11). Catalysed by aspartate-semialdehyde dehydrogenase: F1D97_01040.
Step 3: L-Aspartate 4-semialdehyde => (2S,4S)-4-Hydroxy-2,3,4,5-tetrahydrodipicolinate. L-Aspartate 4-semialdehyde + Pyruvate <=> (2S,4S)-4-Hydroxy-2,3,4,5-tetrahydrodipicolinate + H2O (R10147, EC 4.3.3.7). Catalysed by 4-hydroxy-tetrahydrodipicolinate synthase: dapA (F1D97_09815).
Step 4: (2S,4S)-4-Hydroxy-2,3,4,5-tetrahydrodipicolinate => 2,3,4,5-Tetrahydrodipicolinate. 2,3,4,5-Tetrahydrodipicolinate + NAD+ + H2O <=> (2S,4S)-4-Hydroxy-2,3,4,5-tetrahydrodipicolinate + NADH + H+ (R04198, EC 1.17.1.8). Catalysed by 4-hydroxy-tetrahydrodipicolinate reductase: F1D97_09775. Alternatively: 2,3,4,5-Tetrahydrodipicolinate + NADP+ + H2O <=> (2S,4S)-4-Hydroxy-2,3,4,5-tetrahydrodipicolinate + NADPH + H+ (R04199, EC 1.17.1.8). Catalysed by 4-hydroxy-tetrahydrodipicolinate reductase: F1D97_09775.
Step 5: 2,3,4,5-Tetrahydrodipicolinate => N-Succinyl-2-L-amino-6-oxoheptanedioate. Succinyl-CoA + 2,3,4,5-Tetrahydrodipicolinate + H2O <=> CoA + N-Succinyl-2-L-amino-6-oxoheptanedioate (R04365, EC 2.3.1.117). Catalysed by 2,3,4,5-tetrahydropyridine-2,6-dicarboxylate N-succinyltransferase: dapD (F1D97_07260).
Step 6: N-Succinyl-2-L-amino-6-oxoheptanedioate <=> N-Succinyl-LL-2,6-diaminoheptanedioate. N-Succinyl-LL-2,6-diaminoheptanedioate + 2-Oxoglutarate <=> N-Succinyl-2-L-amino-6-oxoheptanedioate + L-Glutamate (R04475, EC 2.6.1.17). Catalysed by acetylornithine/N-succinyldiaminopimelate aminotransferase: F1D97_10415; N-succinyldiaminopimelate aminotransferase: F1D97_07520.
Step 7: N-Succinyl-LL-2,6-diaminoheptanedioate => LL-2,6-Diaminoheptanedioate. N-Succinyl-LL-2,6-diaminoheptanedioate + H2O <=> Succinate + LL-2,6-Diaminoheptanedioate (R02734, EC 3.5.1.18). Catalysed by succinyl-diaminopimelate desuccinylase: F1D97_07265.
Step 8: LL-2,6-Diaminoheptanedioate <=> meso-2,6-Diaminoheptanedioate (R02735, EC 5.1.1.7). Catalysed by diaminopimelate epimerase: F1D97_09975.
Step 9: meso-2,6-Diaminoheptanedioate => L-Lysine. meso-2,6-Diaminoheptanedioate <=> L-Lysine + CO2 (R00451, EC 4.1.1.20). Catalysed by diaminopimelate decarboxylase: lysA (F1D97_07630).

[Further reactions]
- 2-Oxoadipate <=> L-2-Aminoadipate. L-2-Aminoadipate + 2-Oxoglutarate <=> 2-Oxoadipate + L-Glutamate (R01939, EC 2.6.1.39). Catalysed by 2-aminoadipate transaminase: F1D97_03380.
- meso-2,6-Diaminoheptanedioate => UDP-N-acetylmuramoyl-L-alanyl-gamma-D-glutamyl-meso-2,6-diaminopimelate. ATP + UDP-N-acetylmuramoyl-L-alanyl-D-glutamate + meso-2,6-Diaminoheptanedioate <=> ADP + Orthophosphate + UDP-N-acetylmuramoyl-L-alanyl-gamma-D-glutamyl-meso-2,6-diaminopimelate (R02788, EC 6.3.2.13). Catalysed by UDP-N-acetylmuramoyl-L-alanyl-D-glutamate--2,6-diaminopimelate ligase: F1D97_10130.
- UDP-N-acetylmuramoyl-L-alanyl-gamma-D-glutamyl-meso-2,6-diaminopimelate => UDP-N-acetylmuramoyl-L-alanyl-D-glutamyl-6-carboxy-L-lysyl-D-alanyl-D-alanine. ATP + UDP-N-acetylmuramoyl-L-alanyl-gamma-D-glutamyl-meso-2,6-diaminopimelate + D-Alanyl-D-alanine <=> ADP + Orthophosphate + UDP-N-acetylmuramoyl-L-alanyl-D-glutamyl-6-carboxy-L-lysyl-D-alanyl-D-alanine (R04617, EC 6.3.2.10). Catalysed by UDP-N-acetylmuramoyl-tripeptide--D-alanyl-D-alanine ligase: F1D97_10135.
- L-Homoserine <=> L-Aspartate 4-semialdehyde. L-Homoserine + NAD+ <=> L-Aspartate 4-semialdehyde + NADH + H+ (R01773, EC 1.1.1.3). Catalysed by homoserine dehydrogenase: F1D97_07635.
- L-Homoserine <=> L-Aspartate 4-semialdehyde. L-Homoserine + NADP+ <=> L-Aspartate 4-semialdehyde + NADPH + H+ (R01775, EC 1.1.1.3). Catalysed by homoserine dehydrogenase: F1D97_07635.

The pathway described above: Lysine biosynthesis - Cellulomonas palmilytica
KEGG pathway cpal00300
Class: Metabolism > Amino acid metabolism

[Modules complete in this genome]
- Lysine biosynthesis, succinyl-DAP pathway, aspartate => lysine (M00016)
